Peroxisome - Ehrlichia sp. JZT12
KEGG pathway ehj04146
Organism: Ehrlichia sp. JZT12 (Prokaryotes > Bacteria > Alphaproteobacteria > Ehrlichia)
Derived from the reference map by orthology, which does not show that the pathway is active here.
Class: Cellular Processes > Transport and catabolism

Genes:
K6025_02175: malonyl-CoA decarboxylase [K01578; EC 4.1.1.9]
K6025_03905: superoxide dismutase [K04564; EC 1.15.1.1]
